One subsystem of Path2Models BMID000000141291, a genome-scale metabolic model of Canis familiaris: 71 reactions and 53 genes.
The model assigns no subsystems; reactions are grouped by the KEGG pathway of their KEGG reaction, so a group may be only a fragment of its pathway. Arrows are two-way because the pipeline did not curate directions.

reaction | equation | compartment | EC | gene rule | PMID
2-bromoacetaldehyde:glutathione S-(formylmethyl)transferase | H(+) + bromide + S-(Formylmethyl)glutathione ⇌ glutathione + 2-Bromoacetaldehyde | intracellular | 2.5.1.18 | GSTT2B or LOC100856518 or LOC474938 or GSTA4 or GSTK1 or GSTP1 or LOC476006 or MGST2 or LOC477556 or LOC477558 or MGST1 or GSTO1 or GSTO2 or GSTM3 or LOC479912 or LOC481841 or MGST3 or LOC610304 or LOC611366 | -
1,2-dibromoethane,NADPH:oxygen oxidoreductase (RH-hydroxylating or -epoxidizing) | H(+) + H2O + NADP(+) + 2-Bromoacetaldehyde + bromide ⇌ H(+) + dioxygen + NADPH + 1,2-dibromoethane | intracellular | 1.14.14.1 | CYP2E1 | -
1,2-dibromoethane:glutathione ethylenetransferase (episulfonium-forming) | 2 H(+) + 2 bromide + Glutathione episulfonium ion ⇌ H(+) + glutathione + 1,2-dibromoethane | intracellular | 2.5.1.18 | GSTT2B or LOC100856518 or LOC474938 or GSTA4 or GSTK1 or GSTP1 or LOC476006 or MGST2 or LOC477556 or LOC477558 or MGST1 or GSTO1 or GSTO2 or GSTM3 or LOC479912 or LOC481841 or MGST3 or LOC610304 or LOC611366 | -
trichloroethene:glutathione S-(1,2-dichlorovinyl)transferase | H(+) + Cl(-) + DCVG ⇌ trichloroethene + glutathione | intracellular | 2.5.1.18 | GSTT2B or LOC100856518 or LOC474938 or GSTA4 or GSTK1 or GSTP1 or LOC476006 or MGST2 or LOC477556 or LOC477558 or MGST1 or GSTO1 or GSTO2 or GSTM3 or LOC479912 or LOC481841 or MGST3 or LOC610304 or LOC611366 | -
trichloroethene, NADPH:oxygen oxidoreductase (RH-hydroxylating or -epoxidizing) | H2O + NADP(+) + trichloroacetaldehyde ⇌ H(+) + trichloroethene + dioxygen + NADPH | intracellular | 1.14.14.1 | CYP2E1 or CYP2B6 or CYP2F1 | -
trichloroethene, NADPH:oxygen oxidoreductase (RH-hydroxylating or -epoxidizing) | H2O + trichloroepoxyethane + NADP(+) ⇌ H(+) + trichloroethene + dioxygen + NADPH | intracellular | 1.14.13.25, 1.14.14.1 | CYP2E1 or CYP2B6 or CYP2F1 | -
Trichloroethanol, NADPH:oxygen oxidoreductase (RH-hydroxylating or -epoxidizing) | 2 H(+) + H2O + trichloroacetate + NADP(+) ⇌ 2,2,2-trichloroethanol + dioxygen + NADPH | intracellular | 1.14.14.1 | CYP2E1 or CYP2B6 or CYP2F1 | -
UDP-glucuronate beta-D-glucuronosyltransferase | H(+) + UDP + Urochloralic acid ⇌ 2,2,2-trichloroethanol + UDP-alpha-D-glucuronate(3-) | intracellular | 2.4.1.17 | LOC480777 or LOC480777 or UGT2A3 or UGT1A6 or UGT2B31 or LOC480777 or LOC480777 or 482178 or 608760 | -
trichloroethanol:NAD+ oxidoreductase | H2O + 2,2,2-trichloroethanol + NAD(+) ⇌ H(+) + NADH(2-) + chloral hydrate | intracellular | 1.1.1.1 | LOC100856533 or ADH4 or ADH5 | -
Chloral:NAD(P)+ oxidoreductase | H(+) + H(+) + NADH(2-) + trichloroacetate ⇌ chloral hydrate + NAD(+) | intracellular | 1.2.1.5 | ALDH1A3 or ALDH3B1 or ALDH3A1 | -
R09426 | H(+) + 4-(Methylnitrosamino)-1-(3-pyridyl)-1-butanol glucuronide + UDP ⇌ 4-(Methylnitrosamino)-1-(3-pyridyl)-1-butanol + UDP-alpha-D-glucuronate(3-) | intracellular | 2.4.1.17 | LOC480777 or LOC480777 or UGT2A3 or UGT1A6 or UGT2B31 or LOC480777 or LOC480777 or 482178 or 608760 | -
carbonyl reductase | H(+) + 4-(N-nitrosomethylamino)-1-(3-pyridyl)butan-1-one + NADPH ⇌ 4-(Methylnitrosamino)-1-(3-pyridyl)-1-butanol + NADP(+) | intracellular | 1.1.1.146, 1.1.1.184, 1.3.1.20 | HSD11B1 or LOC100688446 or LOC100688446 or CBR3 or CBR2 or LOC610164 | -
R09427 | UDP + NNAL-N-glucuronide ⇌ 4-(Methylnitrosamino)-1-(3-pyridyl)-1-butanol + UDP-alpha-D-glucuronate(3-) | intracellular | 2.4.1.17 | LOC480777 or LOC480777 or UGT2A3 or UGT1A6 or UGT2B31 or LOC480777 or LOC480777 or 482178 or 608760 | -
R09424 | H2O + NADP(+) + 1-(Methylnitrosoamino)-4-(3-pyridinyl)-1,4-butanediol ⇌ H(+) + dioxygen + 4-(Methylnitrosamino)-1-(3-pyridyl)-1-butanol + NADPH | intracellular | - | CYP2A13 | -
R09425 | H(+) + dioxygen + 4-(Methylnitrosamino)-1-(3-pyridyl)-1-butanol + NADPH ⇌ alpha-[3-[(Hydroxymethyl)nitrosoamino]propyl]-3-pyridinemethanol + H2O + NADP(+) | intracellular | - | CYP2A13 | -
1,1-dichloroethylene, NADPH:oxygen oxidoreductase (RH-hydroxylating or -epoxidizing) | H2O + NADP(+) + 1,1-Dichloroethylene epoxide ⇌ H(+) + dioxygen + 1,1-dichloroethene + NADPH | intracellular | 1.14.14.1 | CYP2E1 or CYP2F1 | -
1,1-dichloroethylene, NADPH:oxygen oxidoreductase (RH-hydroxylating or -epoxidizing) | H2O + NADP(+) + 2,2-Dichloroacetaldehyde ⇌ H(+) + dioxygen + 1,1-dichloroethene + NADPH | intracellular | 1.14.14.1 | CYP2E1 or CYP2F1 | -
1,1-dichloroethylene, NADPH:oxygen oxidoreductase (RH-hydroxylating or -epoxidizing) | H2O + NADP(+) + Chloroacetyl chloride ⇌ H(+) + dioxygen + 1,1-dichloroethene + NADPH | intracellular | 1.14.14.1 | CYP2E1 or CYP2F1 | -
4-bromophenol, NADPH:oxygen oxidoreductase (RH-hydroxylating or -epoxidizing) | H(+) + H2O + NADP(+) + 4-Bromophenol-2,3-epoxide ⇌ H(+) + dioxygen + NADPH + 4-Bromophenol | intracellular | 1.14.14.1 | CYP2E1 | -
bromobenzene, NADPH:oxygen oxidoreductase (RH-hydroxylating or -epoxidizing) | H2O + Bromobenzene-3,4-oxide + NADP(+) ⇌ H(+) + dioxygen + NADPH + bromobenzene | intracellular | 1.14.14.1 | CYP2E1 or CYP2B6 | -
bromobenzene, NADPH:oxygen oxidoreductase (RH-hydroxylating or -epoxidizing) | H2O + Bromobenzene-2,3-oxide + NADP(+) ⇌ H(+) + dioxygen + NADPH + bromobenzene | intracellular | 1.14.14.1 | CYP2E1 or CYP2B6 | -
1-nitronaphthalene, NADPH:oxygen oxidoreductase (RH-hydroxylating or -epoxidizing) | H2O + 1-Nitronaphthalene-5,6-oxide + NADP(+) ⇌ H(+) + dioxygen + 1-nitronaphthalene + NADPH | intracellular | 1.14.14.1 | CYP1A1 or CYP2E1 or CYP2B6 or CYP1A2 or CYP2F1 | -
1-nitronaphthalene, NADPH:oxygen oxidoreductase (RH-hydroxylating or -epoxidizing) | H2O + NADP(+) + 1-Nitronaphthalene-7,8-oxide ⇌ H(+) + dioxygen + 1-nitronaphthalene + NADPH | intracellular | 1.14.14.1 | CYP1A1 or CYP2E1 or CYP2B6 or CYP1A2 or CYP2F1 | -
R09405 | H(+) + aflatoxin B1 + dioxygen + NADPH ⇌ Aflatoxin M1 + H2O + NADP(+) | intracellular | 1.14.14.1 | CYP1A2 | -
R09406 | H(+) + Aflatoxin M1 + dioxygen + NADPH ⇌ Aflatoxin-M1-8,9-epoxide + H2O + NADP(+) | intracellular | 1.14.14.1 | CYP2A13 | -
R09404 | H(+) + aflatoxin B1 + dioxygen + NADPH ⇌ Aflatoxin Q1 + H2O + NADP(+) | intracellular | 1.14.14.1 | CYP3A12 or CYP3A4 | -
R09407 | H(+) + aflatoxin B1 + dioxygen + NADPH ⇌ Aflatoxin B1-endo-8,9-epoxide + H2O + NADP(+) | intracellular | 1.14.14.1 | CYP1A2 | -
R09408 | H2O + NADP(+) + aflatoxin B1 exo-8,9-epoxide ⇌ H(+) + aflatoxin B1 + dioxygen + NADPH | intracellular | 1.14.14.1 | CYP3A12 or CYP3A4 or CYP2A13 or CYP1A2 | -
benzo[a]pyrene-7,8-diol, NADPH:oxygen oxidoreductase (RH-hydroxylating or -epoxidizing) | H(+) + dioxygen + Benzo[a]pyrene-7,8-diol + NADPH ⇌ benzo[a]pyrene diol epoxide I + H2O + NADP(+) | intracellular | 1.14.14.1 | CYP1A1 or LOC100688697 or CYP2C18 or CYP2C41 or CYP3A12 or CYP3A4 or CYP1B1 | -
9-hydroxybenzo[a]pyrene, NADPH:oxygen oxidoreductase (RH-hydroxylating or -epoxidizing) | H(+) + dioxygen + NADPH + 9-Hydroxybenzo[a]pyrene ⇌ 9-Hydroxybenzo[a]pyrene-4,5-oxide + H2O + NADP(+) | intracellular | 1.14.14.1 | CYP1A1 or LOC100688697 or CYP2C18 or CYP2C41 or CYP3A12 or CYP3A4 or CYP1B1 | -
Benzpyrene, NADPH:oxygen oxidoreductase (RH-hydroxylating or -epoxidizing) | H2O + NADP(+) + Benzo[a]pyrene-9,10-oxide ⇌ H(+) + benzo[a]pyrene + dioxygen + NADPH | intracellular | 1.14.14.1 | CYP1A1 or LOC100688697 or CYP2C18 or CYP2C41 or CYP3A12 or CYP3A4 or CYP1B1 | -
Benzpyrene,NADPH:oxygen oxidoreductase (RH-hydroxylating or -epoxidizing) | H2O + NADP(+) + Benzo[a]pyrene-7,8-oxide ⇌ H(+) + benzo[a]pyrene + dioxygen + NADPH | intracellular | 1.14.14.1 | CYP1A1 or LOC100688697 or CYP2C18 or CYP2C41 or CYP3A12 or CYP3A4 or CYP1B1 | -
Benzpyrene,NADPH:oxygen oxidoreductase (RH-hydroxylating or -epoxidizing) | H2O + NADP(+) + Benzo[a]pyrene-4,5-oxide ⇌ H(+) + benzo[a]pyrene + dioxygen + NADPH | intracellular | 1.14.14.1 | CYP1A1 or LOC100688697 or CYP2C18 or CYP2C41 or CYP3A12 or CYP3A4 or CYP1B1 | -
R09416 | H2O + NADP(+) + 1a,11b-Dihydro-4,9-dimethylbenz[a]anthra[3,4-b]oxirene ⇌ H(+) + dioxygen + NADPH + 7,12-dimethyltetraphene | intracellular | 1.14.14.1 | CYP1B1 | -
R09441 | H(+) + dioxygen + NADPH + 7,12-dimethyltetraphene ⇌ 7-Hydroxymethyl-12-methylbenz[a]anthracene + H2O + NADP(+) | intracellular | 1.14.14.1 | CYP1A1 or CYP2B6 | -
R09442 | H(+) + dioxygen + NADPH + 7,12-dimethyltetraphene ⇌ 7,12-Dimethylbenz[a]anthracene 5,6-oxide + H2O + NADP(+) | intracellular | 1.14.14.1 | CYP1A1 or CYP1B1 | -
microsomal epoxide hydrolase | 7,12-Dimethylbenz[a]anthracene 5,6-oxide + H2O ⇌ trans-5,6-Dihydro-5,6-dihydroxy-7,12-dimethylbenz[a]anthracene | intracellular | 3.3.2.9 | EPHX1 | -
R09418 | H(+) + trans-3,4-Dihydro-3,4-dihydroxy-7,12-dimethylbenz[a]anthracene + dioxygen + NADPH ⇌ (1aalpha,2beta,3alpha,11calpha)-1a,2,3,11c-Tetrahydro-6,11-dimethylbenzo[6,7]phenanthro[3,4-b]oxirene-2,3-diol + H2O + NADP(+) | intracellular | 1.14.14.1 | CYP1A1 or CYP1B1 | -
1,2-Dihydronaphthalene-1,2-diol dehydrogenase | H(+) + NADPH + naphthalene-1,2-diol ⇌ (1R,2S)-1,2-dihydronaphthalene-1,2-diol + NADP(+) | intracellular | 1.3.1.20 | DHDH | -
(1R,2S)-naphthalene 1,2-oxide hydrolase | H2O + (1R,2S)-naphthalene 1,2-oxide ⇌ (1R,2S)-1,2-dihydronaphthalene-1,2-diol | intracellular | 3.3.2.9 | EPHX1 | -
(1S,2R)-naphthalene 1,2-oxide hydrolase | H2O + (1S,2R)-Naphthalene 1,2-oxide ⇌ (1R,2S)-1,2-dihydronaphthalene-1,2-diol | intracellular | 3.3.2.9 | EPHX1 | -
naphthalene, NADPH:oxygen oxidoreductase (RH-hydroxylating or -epoxidizing) | H2O + (1R,2S)-naphthalene 1,2-oxide + NADP(+) ⇌ H(+) + naphthalene + dioxygen + NADPH | intracellular | 1.14.14.1 | CYP1A1 or CYP2E1 or CYP2B6 or CYP2S1 or CYP1A2 or CYP2F1 | -
Naphthalene, NADPH:oxygen oxidoreductase (RH-hydroxylating or -epoxidizing) | H2O + (1S,2R)-Naphthalene 1,2-oxide + NADP(+) ⇌ H(+) + naphthalene + dioxygen + NADPH | intracellular | 1.14.14.1 | CYP1A1 or CYP2E1 or CYP2B6 or CYP2S1 or CYP1A2 or CYP2F1 | -
R09421 | H(+) + dioxygen + 4-(N-nitrosomethylamino)-1-(3-pyridyl)butan-1-one + NADPH ⇌ 4-[(Hydroxymethyl)nitrosoamino]-1-(3-pyridinyl)-1-butanone + H2O + NADP(+) | intracellular | 1.14.14.1 | CYP2D15 or CYP2E1 or CYP2A13 | -
R09423 | H(+) + dioxygen + 4-(N-nitrosomethylamino)-1-(3-pyridyl)butan-1-one + NADPH ⇌ 4-Hydroxy-4-(methylnitrosoamino)-1-(3-pyridinyl)-1-butanone + H2O + NADP(+) | intracellular | - | CYP2D15 or CYP2E1 or CYP2A13 | -
2,3-dihydro-2-S-glutathionyl-3-hydroxy bromobenzene glutathione-lyase (epoxide-forming) | Bromobenzene-2,3-oxide + glutathione ⇌ 2,3-Dihydro-2-S-glutathionyl-3-hydroxy bromobenzene | intracellular | 2.5.1.18 | GSTT2B or LOC100856518 or LOC474938 or GSTA4 or GSTK1 or GSTP1 or LOC476006 or MGST2 or LOC477556 or LOC477558 or MGST1 or GSTO1 or GSTO2 or GSTM3 or LOC479912 or LOC481841 or MGST3 or LOC610304 or LOC611366 | -
1,1-dichloroethylene-epoxide:glutathione S-(chloroepoxyethyl)transferase [2-(S-glutathionyl)acetyl-chloride-forming] | H(+) + Cl(-) + 2-(S-Glutathionyl)acetyl chloride ⇌ glutathione + 1,1-Dichloroethylene epoxide | intracellular | 2.5.1.18 | GSTT2B or LOC100856518 or LOC474938 or GSTA4 or GSTK1 or GSTP1 or LOC476006 or MGST2 or LOC477556 or LOC477558 or MGST1 or GSTO1 or GSTO2 or GSTM3 or LOC479912 or LOC481841 or MGST3 or LOC610304 or LOC611366 | -
S-(2,2-dichloro-1-hydroxy)ethyl-glutathione 2,2-dichloroacetaldehyde-lyase (glutathione-forming) | 2,2-Dichloroacetaldehyde + glutathione ⇌ S-(2,2-Dichloro-1-hydroxy)ethyl glutathione | intracellular | 2.5.1.18 | GSTT2B or LOC100856518 or LOC474938 or GSTA4 or GSTK1 or GSTP1 or LOC476006 or MGST2 or LOC477556 or LOC477558 or MGST1 or GSTO1 or GSTO2 or GSTM3 or LOC479912 or LOC481841 or MGST3 or LOC610304 or LOC611366 | -
chloroacetyl-chloride:glutathione S-chloroacetyltransferase | H(+) + Cl(-) + S-(2-Chloroacetyl)glutathione ⇌ Chloroacetyl chloride + glutathione | intracellular | 2.5.1.18 | GSTT2B or LOC100856518 or LOC474938 or GSTA4 or GSTK1 or GSTP1 or LOC476006 or MGST2 or LOC477556 or LOC477558 or MGST1 or GSTO1 or GSTO2 or GSTM3 or LOC479912 or LOC481841 or MGST3 or LOC610304 or LOC611366 | -
2-(S-glutathionyl)acetyl-chloride:glutathione 2-(S-glutathionyl)acetyltransferase | H(+) + Cl(-) + 2-(S-Glutathionyl)acetyl glutathione ⇌ glutathione + 2-(S-Glutathionyl)acetyl chloride | intracellular | 2.5.1.18 | GSTT2B or LOC100856518 or LOC474938 or GSTA4 or GSTK1 or GSTP1 or LOC476006 or MGST2 or LOC477556 or LOC477558 or MGST1 or GSTO1 or GSTO2 or GSTM3 or LOC479912 or LOC481841 or MGST3 or LOC610304 or LOC611366 | -
3,4-dihydro-3-hydroxy-4-S-glutathionyl bromobenzene glutathione-lyase (epoxide-forming) | Bromobenzene-3,4-oxide + glutathione ⇌ 3,4-Dihydro-3-hydroxy-4-S-glutathionyl bromobenzene | intracellular | 2.5.1.18 | GSTT2B or LOC100856518 or LOC474938 or GSTA4 or GSTK1 or GSTP1 or LOC476006 or MGST2 or LOC477556 or LOC477558 or MGST1 or GSTO1 or GSTO2 or GSTM3 or LOC479912 or LOC481841 or MGST3 or LOC610304 or LOC611366 | -
1-nitro-7-glutathionyl-8-hydroxy-7,8-dihydronaphthalene glutathione-lyase (epoxide-forming) | 1-Nitronaphthalene-7,8-oxide + glutathione ⇌ 1-Nitro-7-glutathionyl-8-hydroxy-7,8-dihydronaphthalene | intracellular | 2.5.1.18 | GSTT2B or LOC100856518 or LOC474938 or GSTA4 or GSTK1 or GSTP1 or LOC476006 or MGST2 or LOC477556 or LOC477558 or MGST1 or GSTO1 or GSTO2 or GSTM3 or LOC479912 or LOC481841 or MGST3 or LOC610304 or LOC611366 | -
1-nitro-7-hydroxy-8-glutathionyl-7,8-dihydronaphthalene glutathione-lyase (epoxide-forming) | 1-Nitronaphthalene-7,8-oxide + glutathione ⇌ 1-Nitro-7-hydroxy-8-glutathionyl-7,8-dihydronaphthalene | intracellular | 2.5.1.18 | GSTT2B or LOC100856518 or LOC474938 or GSTA4 or GSTK1 or GSTP1 or LOC476006 or MGST2 or LOC477556 or LOC477558 or MGST1 or GSTO1 or GSTO2 or GSTM3 or LOC479912 or LOC481841 or MGST3 or LOC610304 or LOC611366 | -
1-nitro-5-hydroxy-6-glutathionyl-5,6-dihydronaphthalene glutathione-lyase (epoxide-forming) | 1-Nitronaphthalene-5,6-oxide + glutathione ⇌ 1-Nitro-5-hydroxy-6-glutathionyl-5,6-dihydronaphthalene | intracellular | 2.5.1.18 | GSTT2B or LOC100856518 or LOC474938 or GSTA4 or GSTK1 or GSTP1 or LOC476006 or MGST2 or LOC477556 or LOC477558 or MGST1 or GSTO1 or GSTO2 or GSTM3 or LOC479912 or LOC481841 or MGST3 or LOC610304 or LOC611366 | -
1-nitro-5-glutathionyl-6-hydroxy-5,6-dihydronaphthalene glutathione-lyase (epoxide-forming) | 1-Nitronaphthalene-5,6-oxide + glutathione ⇌ 1-Nitro-5-glutathionyl-6-hydroxy-5,6-dihydronaphthalene | intracellular | 2.5.1.18 | GSTT2B or LOC100856518 or LOC474938 or GSTA4 or GSTK1 or GSTP1 or LOC476006 or MGST2 or LOC477556 or LOC477558 or MGST1 or GSTO1 or GSTO2 or GSTM3 or LOC479912 or LOC481841 or MGST3 or LOC610304 or LOC611366 | -
glutathione-S-transferase | glutathione + aflatoxin B1 exo-8,9-epoxide ⇌ Aflatoxin B1exo-8,9-epoxide-GSH | intracellular | 2.5.1.18 | GSTT2B or LOC100856518 or LOC474938 or GSTA4 or GSTK1 or GSTP1 or LOC476006 or MGST2 or LOC477556 or LOC477558 or MGST1 or GSTO1 or GSTO2 or GSTM3 or LOC479912 or LOC481841 or MGST3 or LOC610304 or LOC611366 | -
7,8-dihydro-7-hydroxy-8-S-glutathionyl-benzo[a]pyrene hydrolase | H2O + 7,8-Dihydro-7-hydroxy-8-S-glutathionyl-benzo[a]pyrene ⇌ Benzo[a]pyrene-7,8-diol + glutathione | intracellular | 2.5.1.18 | GSTT2B or LOC100856518 or LOC474938 or GSTA4 or GSTK1 or GSTP1 or LOC476006 or MGST2 or LOC477556 or LOC477558 or MGST1 or GSTO1 or GSTO2 or GSTM3 or LOC479912 or LOC481841 or MGST3 or LOC610304 or LOC611366 | -
benzo[a]pyrene-7,8-oxide hydrolase | H2O + Benzo[a]pyrene-7,8-oxide ⇌ Benzo[a]pyrene-7,8-diol | intracellular | 3.3.2.9 | EPHX1 | -
4,5-dihydro-4-hydroxy-5-S-glutathionyl-benzo[a]pyrene glutathione-lyase (epoxide-forming) | glutathione + Benzo[a]pyrene-4,5-oxide ⇌ 4,5-Dihydro-4-hydroxy-5-S-glutathionyl-benzo[a]pyrene | intracellular | 2.5.1.18 | GSTT2B or LOC100856518 or LOC474938 or GSTA4 or GSTK1 or GSTP1 or LOC476006 or MGST2 or LOC477556 or LOC477558 or MGST1 or GSTO1 or GSTO2 or GSTM3 or LOC479912 or LOC481841 or MGST3 or LOC610304 or LOC611366 | -
(1S)-hydroxy-(2S)-glutathionyl-1,2-dihydronaphthalene glutathione-lyase (epoxide-forming) | (1S,2R)-Naphthalene 1,2-oxide + glutathione ⇌ (1S)-Hydroxy-(2S)-glutathionyl-1,2-dihydronaphthalene | intracellular | 2.5.1.18 | GSTT2B or LOC100856518 or LOC474938 or GSTA4 or GSTK1 or GSTP1 or LOC476006 or MGST2 or LOC477556 or LOC477558 or MGST1 or GSTO1 or GSTO2 or GSTM3 or LOC479912 or LOC481841 or MGST3 or LOC610304 or LOC611366 | -
(1R)-glutathionyl-(2R)-hydroxy-1,2-dihydronaphthalene glutathione-lyase (epoxide-forming) | (1S,2R)-Naphthalene 1,2-oxide + glutathione ⇌ (1R)-Glutathionyl-(2R)-hydroxy-1,2-dihydronaphthalene | intracellular | 2.5.1.18 | GSTT2B or LOC100856518 or LOC474938 or GSTA4 or GSTK1 or GSTP1 or LOC476006 or MGST2 or LOC477556 or LOC477558 or MGST1 or GSTO1 or GSTO2 or GSTM3 or LOC479912 or LOC481841 or MGST3 or LOC610304 or LOC611366 | -
(1R)-hydroxy-(2R)-glutathionyl-1,2-dihydronaphthalene glutathione-lyase (epoxide-forming) | (1R,2S)-naphthalene 1,2-oxide + glutathione ⇌ (1R)-Hydroxy-(2R)-glutathionyl-1,2-dihydronaphthalene | intracellular | 2.5.1.18 | GSTT2B or LOC100856518 or LOC474938 or GSTA4 or GSTK1 or GSTP1 or LOC476006 or MGST2 or LOC477556 or LOC477558 or MGST1 or GSTO1 or GSTO2 or GSTM3 or LOC479912 or LOC481841 or MGST3 or LOC610304 or LOC611366 | -
bromobenzene-3,4-oxide hydrolase | H2O + Bromobenzene-3,4-oxide ⇌ Bromobenzene-3,4-dihydrodiol | intracellular | 3.3.2.9 | EPHX1 | -
bromobenzene-2,3-oxide hydrolase | H2O + Bromobenzene-2,3-oxide ⇌ Bromobenzene-2,3-dihydrodiol | intracellular | 3.3.2.9 | EPHX1 | -
1-nitronaphthalene-5,6-oxide hydrolase | H2O + 1-Nitronaphthalene-5,6-oxide ⇌ 1-Nitro-5,6-dihydroxy-dihydronaphthalene | intracellular | 3.3.2.9 | EPHX1 | -
epoxide hydrolase | H2O + aflatoxin B1 exo-8,9-epoxide ⇌ aflatoxin B1 8,9-dihydrodiol | intracellular | 3.3.2.9 | EPHX1 | -
R09412 | Aflatoxin B1 dialdehyde ⇌ 1,2,3,4-Tetrahydro-alpha,7-dihydroxy-beta-(hydroxymethyl)-9-methoxy-3,4-dioxocyclopenta[c][1]benzopyran-6-propanal | intracellular | - | AKR7A2 | -
R09414 | 6-[2,3-Dihydroxy-1-(hydroxymethyl)propyl]-1,2-dihydro-7-hydroxy-9-methoxy-cyclopenta[c][1]benzopyran-3,4-dione ⇌ 1,2,3,4-Tetrahydro-alpha,7-dihydroxy-beta-(hydroxymethyl)-9-methoxy-3,4-dioxocyclopenta[c][1]benzopyran-6-propanal | intracellular | - | AKR7A2 | -
R09413 | Aflatoxin B1 dialdehyde ⇌ alpha-(1,2-Dihydroxyethyl)-1,2,3,4-tetrahydro-7-hydroxy-9-methoxy-3,4-dioxocyclopenta[c][1]benzopyran-6-acetaldehyde | intracellular | - | AKR7A2 | -
R09415 | 6-[2,3-Dihydroxy-1-(hydroxymethyl)propyl]-1,2-dihydro-7-hydroxy-9-methoxy-cyclopenta[c][1]benzopyran-3,4-dione ⇌ alpha-(1,2-Dihydroxyethyl)-1,2,3,4-tetrahydro-7-hydroxy-9-methoxy-3,4-dioxocyclopenta[c][1]benzopyran-6-acetaldehyde | intracellular | - | AKR7A2 | -
microsomal epoxide hydrolase | H2O + 1a,11b-Dihydro-4,9-dimethylbenz[a]anthra[3,4-b]oxirene ⇌ trans-3,4-Dihydro-3,4-dihydroxy-7,12-dimethylbenz[a]anthracene | intracellular | 3.3.2.9 | EPHX1 | -

Genes: CYP2E1, CYP2B6, CYP2F1, GSTT2B, LOC100856518, LOC474938, GSTA4, GSTK1, GSTP1, LOC476006, MGST2, LOC477556, LOC477558, MGST1, GSTO1, GSTO2, GSTM3, LOC479912, LOC481841, MGST3, LOC610304, LOC611366, LOC480777, UGT2A3, UGT1A6, UGT2B31, 482178, 608760, ALDH1A3, ALDH3B1, ALDH3A1, LOC100856533, ADH4, ADH5, EPHX1, CYP1A1, CYP1A2, CYP3A12, CYP3A4, CYP2A13, AKR7A2, LOC100688697, CYP2C18, CYP2C41, CYP1B1, DHDH, CYP2S1, HSD11B1, LOC100688446, CBR3, CBR2, LOC610164, CYP2D15

Subsystem: Metabolism of xenobiotics by cytochrome P450